Organism: Brachypteracias leptosomus. Proteins placed by automatic annotation (unreviewed entries).

Sub-pathway: S-adenosyl-L-methionine from L-methionine
Step 1 of 1: methionine adenosyltransferase (EC 2.5.1.6). Genes: Mat2a (BRALEP_R03303, A0A7L2VSI9)
  L-methionine + ATP + H2O = S-adenosyl-L-methionine + phosphate + diphosphate [RHEA:21080]

Not placed at a step:
Other members. Genes: Mat2b (BRALEP_R03900, A0A7L2V1S3)

Pathway: S-adenosyl-L-methionine biosynthesis (amino-acid biosynthesis) in Brachypteracias leptosomus.
